Isoprenoid biosynthesis in Nitratiruptor SB155-2

Genome GCF_000010325.1 (Campylobacterota); 7 of 18 orthologous groups present.

- GpsA, Glycerol-3-phosphate dehydrogenase (COG0240; EC 1.1.1.94): NIS_RS04675 (WP_012082234.1, 299 aa)
- Dxr, 1-deoxy-D-xylulose 5-phosphate reductoisomerase (COG0743; EC 1.1.1.267): NIS_RS08855 (WP_012083035.1, 354 aa)
- IspA, Geranylgeranyl pyrophosphate synthase (COG0142; EC 2.5.1.10): NIS_RS01395 (WP_012081634.1, 290 aa), NIS_RS05515 (WP_012082398.1, 296 aa)
- IspD, 2-C-methyl-D-erythritol 4-phosphate cytidylyltransferase (COG1211; EC 2.7.7.60): NIS_RS03275 (WP_012081972.1, 373 aa)
- IspE, 4-diphosphocytidyl-2-C-methyl-D-erythritol 2-phosphate synthase (COG1947; EC 2.7.1.148): NIS_RS07875 (WP_012082845.1, 253 aa)
- IspF, 2-C-methyl-D-erythritol 2,4-cyclodiphosphate synthase (COG0245; EC 4.6.1.12): NIS_RS03275 (WP_012081972.1, 373 aa)
- IspH, 4-Hydroxy-3-methylbut-2-enyl diphosphate reductase IspH (COG0761; EC 1.17.7.4): NIS_RS03640 (WP_012082039.1, 275 aa)
Not found in this genome: GlpA (COG0578), DAK1 (COG2376), GldA (COG0371), PksG (COG3425), HMG1 (COG1257), ERG12 (COG1577), ERG8 (COG3890), MVD1 (COG3407), Idi (COG1443), LldD (COG1304), IspG (COG0821)
